MapMan bin: Lipid metabolism > glycerolipid biosynthesis > triacylglycerol > acyl-CoA:diacylglycerol acyltransferase activities > acyl-CoA:diacylglycerol acyltransferase (DGAT1)
Species: Vaccinium macrocarpon
Database: MapMan bin assignment (PLAZA 5.0)
Identifier: 5.2.3.1.1
Parent bin: Lipid metabolism > glycerolipid biosynthesis > triacylglycerol > acyl-CoA:diacylglycerol acyltransferase activities

Genes assigned to this bin (1):
- vmacro17139
